Lipid metabolism > galactolipid and sulfolipid biosynthesis > monogalactosyldiacylglycerol synthase (MGD)
Cardamine hirsuta, MapMan bin assignment (PLAZA 5.0)

Identifier: 5.3.2
Parent bin: Lipid metabolism > galactolipid and sulfolipid biosynthesis

Genes assigned to this bin (3):
- CARHR239680
- CARHR192390
- CARHR104980
